Staphylococcus caprae SY333
===========================

Carbohydrate-active enzymes of this genome, by CAZy family (locus or protein name [GenBank protein]).
Taxonomy ID: 29380
Lineage: cellular organisms; Bacteria; Bacillati; Bacillota; Bacilli; Caryophanales; Staphylococcaceae; Staphylococcus
Glycoside Hydrolases (GH) in 12 proteins; GlycosylTransferases (GT) in 22 proteins; Carbohydrate Esterases (CE) in 2 proteins; Carbohydrate-Binding Modules (CBM) in 4 proteins

GH1 (1): HHJ99_12230 (LacG) [QJE26440.1]
GH13 (2): HHJ99_07860 (TreC) [QJE25644.1]; HHJ99_02710 [QJE24682.1]
GH25 (1): HHJ99_08205 [QJE25707.1]
GH32 (1): HHJ99_00450 [QJE24285.1]
GH73 (5): HHJ99_04420 [QJE25008.1]; HHJ99_11740 [QJE26346.1]; HHJ99_01465 [QJE24439.1]; HHJ99_09600 [QJE25946.1]; HHJ99_05285 [QJE25170.1]
GH170 (1): HHJ99_11695 [QJE26339.1]
GHnc (1): HHJ99_00185 [QJE24240.1]
GT2 (7): HHJ99_10470 [QJE26103.1]; HHJ99_11415 [QJE26285.1]; HHJ99_09955 [QJE26012.1]; HHJ99_06550 [QJE25413.1]; HHJ99_10885 [QJE26578.1]; HHJ99_09385 (PgaC) [QJE25910.1]; HHJ99_06860 [QJE25471.1]
GT4 (7): HHJ99_11435 [QJE26289.1]; HHJ99_10520 [QJE26113.1]; HHJ99_02910 (BshA) [QJE24720.1]; HHJ99_07915 [QJE25654.1]; HHJ99_07280 [QJE25552.1]; HHJ99_09975 [QJE26016.1]; HHJ99_09950 [QJE26011.1]
GT26 (1): HHJ99_06890 [QJE25477.1]
GT28 (2): HHJ99_05410 [QJE25192.1]; HHJ99_03080 [QJE24753.1]
GT51 (3): HHJ99_01660 [QJE24478.1]; HHJ99_02950 [QJE24728.1]; HHJ99_00950 (SgtB) [QJE24379.1]
GT119 (2): HHJ99_00240 [QJE24251.1]; HHJ99_04975 [QJE25111.1]
CE4 (1): HHJ99_09375 (IcaB) [QJE25908.1]
CE9 (1): HHJ99_06565 (NagA) [QJE25416.1]
CBM50 (2): HHJ99_02810 (EbpS) [QJE24702.1]; HHJ99_06285 [QJE25361.1]
CBM50+CBM50 (1): HHJ99_06745 [QJE25449.1]
CBM50+CBM50+CBM50 (1): HHJ99_07920 [QJE25655.1]